UDP-N-acetyl-alpha-D-glucosamine biosynthesis in Melissococcus plutonius ATCC 35311

Class: Nucleotide-sugar biosynthesis. Proteins placed by automatic annotation (unreviewed entries).

Sub-pathway: UDP-N-acetyl-alpha-D-glucosamine from N-acetyl-alpha-D-glucosamine 1-phosphate
Step 1 of 1: UDP-N-acetylglucosamine diphosphorylase (EC 2.7.7.23); glucosamine-1-phosphate N-acetyltransferase (EC 2.3.1.157). Genes: glmU (MPTP_0112, F3Y7Y3)
  N-acetyl-alpha-D-glucosamine 1-phosphate + UTP + H(+) = UDP-N-acetyl-alpha-D-glucosamine + diphosphate [RHEA:13509]
  alpha-D-glucosamine 1-phosphate + acetyl-CoA = N-acetyl-alpha-D-glucosamine 1-phosphate + CoA + H(+) [RHEA:13725]
